A KEGG organism pathway
Organism: Corynebacterium aquatimens (Prokaryotes > Bacteria > Actinomycetota > Corynebacterium)
Projected from a reference pathway through KEGG orthologs, so not all of it need apply to this organism.

[Genes]
- uvrD1 (CAQUA_08205): ATP-dependent DNA helicase UvrD1 [K03657; EC 5.6.2.4]
- uvrD2 (CAQUA_09005): ATP-dependent DNA helicase UvrD2 [K03657; EC 5.6.2.4]
- pcrA (CAQUA_09015): ATP-dependent DNA helicase PcrA [K03657; EC 5.6.2.4]
- xseA (CAQUA_07645): Exodeoxyribonuclease 7 large subunit [K03601; EC 3.1.11.6]
- CAQUA_07650: exodeoxyribonuclease VII small subunit [K03602; EC 3.1.11.6]
- ssb1 (CAQUA_02620): Single-stranded DNA-binding protein [K03111]
- ssb2 (CAQUA_10980): Single-stranded DNA-binding protein [K03111]
- dnaE1 (CAQUA_04025): DNA polymerase III subunit alpha [K02337; EC 2.7.7.7]
- dnaN (CAQUA_00015): DNA polymerase III subunit beta [K02338; EC 2.7.7.7]
- dnaX1 (CAQUA_00765): DNA polymerase III subunit tau [K02343; EC 2.7.7.7]
- CAQUA_03125: hypothetical protein [K02340; EC 2.7.7.7]
- dnaX2 (CAQUA_01020): DNA polymerase III subunit tau [K02341; EC 2.7.7.7]
- CAQUA_00790: DNA polymerase III subunit epsilon [K02342; EC 2.7.7.7]
- polC (CAQUA_04080): DNA polymerase III PolC-type [K02342; EC 2.7.7.7]
- CAQUA_06780: DNA polymerase III subunit epsilon [K02342; EC 2.7.7.7]
- ligA2 (CAQUA_06775): DNA ligase [K01972; EC 6.5.1.2]
- CAQUA_09290: D12 class N6 adenine-specific DNA methyltransferase [K06223; EC 2.1.1.72]

Name of this pathway: Mismatch repair - Corynebacterium aquatimens
KEGG pathway caqm03430
Class: Genetic Information Processing > Replication and repair
